# alpha-Linolenic acid metabolism - Saccharolobus shibatae
KEGG pathway sshi00592
Organism: Saccharolobus shibatae (Prokaryotes > Archaea > Thermoproteota > Saccharolobus)
The steps and any description are KEGG's general ones. This genome's genes are matched to them by orthology.
Class: Metabolism > Lipid metabolism

[Reactions]
- 3-Oxo-OPC8-CoA => OPC6-CoA. OPC6-CoA + Acetyl-CoA <=> CoA + 3-Oxo-OPC8-CoA (R07891, EC 2.3.1.16). Catalysed by acetyl-CoA acyltransferase: J5U23_01282.
- 3-Oxo-OPC6-CoA => OPC4-CoA. OPC4-CoA + Acetyl-CoA <=> CoA + 3-Oxo-OPC6-CoA (R07895, EC 2.3.1.16). Catalysed by acetyl-CoA acyltransferase: J5U23_01282.
- 3-Oxo-OPC4-CoA => (+)-7-Isojasmonic acid CoA. (+)-7-Isojasmonic acid CoA + Acetyl-CoA <=> CoA + 3-Oxo-OPC4-CoA (R07899, EC 2.3.1.16). Catalysed by acetyl-CoA acyltransferase: J5U23_01282.
